EMBL GEMs Mycobacterium terrae CIP 104321: Aromatic Compounds Degradation, B Ketoadipate pathway
Organism: Mycobacterium terrae CIP 104321
11 reactions and 16 genes.
The model file names no subsystems; reactions are grouped by the subsystem or pathway that their identifiers have in BiGG, VMH, KEGG or MetaCyc, so a group may be only a fragment of its pathway.

reaction | equation | compartment | EC | gene rule | PMID
Benzoate 1,2-dioxygenase | H+ + NADH + O2 + Benzoate -> NAD+ + Cis-1,2-Dihydroxycyclohexa-3,5-diene-1-carboxylate | cytosol | 1.14.12.10 | (WP_085261946.1 and WP_085261947.1) or (WP_085261946.1 and WP_085261947.1 and WP_085261948.1) | -
1,2-dihydrodihydroxybenzoate dehydrogenase | NAD+ + Cis-1,2-Dihydroxycyclohexa-3,5-diene-1-carboxylate -> CO2 + NADH + Catechol | cytosol | 1.3.1.25 | WP_085261769.1 | -
Catechol 1,2-dioxygenase; | O2 + Catechol -> 2 H+ + Cis,cis-Muconate | cytosol | 1.13.11.1 | WP_085261951.1 | -
Muconate cycloisomerase | H+ + Cis,cis-Muconate <-> Mucolactone | cytosol | 5.5.1.1 | WP_085260216.1 or WP_085261950.1 | -
Mucolactone isomerase | Mucolactone <-> 5-Oxo-4,5-dihydrofuran-2-acetate | cytosol | 5.3.3.4 | WP_085261952.1 | -
3-oxoadipate enol-lactone hydrolase | H2O + 5-Oxo-4,5-dihydrofuran-2-acetate -> H+ + 3-Oxoadipate | cytosol | 3.1.1.24 | WP_085259817.1 or WP_085262243.1 | -
3-oxoadipate CoA-transferase | Succinyl-CoA + 3-Oxoadipate -> 3-Oxoadipyl-CoA + Succinate | cytosol | 2.8.3.6 | WP_085262120.1 and WP_085262121.1 | -
Dehydroshikimate dehydratase | 3-Dehydroshikimate -> H2O + 3,4-Dihydroxybenzoate | cytosol | 4.2.1.118 | - | -
Protocatechuate 3 4 dioxygenase | O2 + 3,4-Dihydroxybenzoate -> 2 H+ + Cis,cis-Butadiene-1,2,4-tricarboxylate | cytosol | 1.13.11.3 | WP_085262124.1 and WP_085262125.1 | -
MUCCY kt | H+ + Cis,cis-Butadiene-1,2,4-tricarboxylate -> 4-Carboxymuconolactone | cytosol | 5.5.1.2 | WP_085262123.1 | -
4CMLCL kt | H+ + 4-Carboxymuconolactone -> CO2 + 5-Oxo-4,5-dihydrofuran-2-acetate | cytosol | 4.1.1.44 | WP_085262122.1 | -